Sulfur metabolism - Auritidibacter ignavus
KEGG pathway aig00920
Organism: Auritidibacter ignavus (Prokaryotes > Bacteria > Actinomycetota > Auritidibacter)
Derived from the reference map by orthology, which does not show that the pathway is active here.
Only part of this genome's gene assignments is listed here.
Class: Metabolism > Energy metabolism

Sulfur is an essential element for life and the metabolism of organic sulfur compounds plays an important role in the global sulfur cycle. Sulfur occurs in various oxidation states ranging from +6 in sulfate to -2 in sulfide (H2S). Sulfate reduction can occur in both an energy consuming assimilatory pathway and an energy producing dissimilatory pathway. The assimilatory pathway, which is found in a wide range of organisms, produces reduced sulfur compounds for the biosynthesis of S-containing amino acids and does not lead to direct excretion of sulfide. In the dissimilatory pathway, which is restricted to obligatory anaerobic bacterial and archaeal lineages, sulfate (or sulfur) is the terminal electron acceptor of the respiratory chain producing large quantities of inorganic sulfide. Both pathways start from the activation of sulfate by reaction with ATP to form adenylyl sulfate (APS). In the assimilatory pathway APS is converted to 3'-phosphoadenylyl sulfate (PAPS) and then reduced to sulfite, and sulfite is further reduced to sulfide by the assimilatory sulfite reductase. In the dissimilatory pathway APS is directly reduced to sulfite, and sulfite is further reduced to sulfide by the dissimilatory sulfite reductase. The capacity for oxidation of sulfur is quite widespread among bacteria and archaea, comprising phototrophs and chemolithoautotrophs. The SOX (sulfur-oxidation) system is a well-known sulfur oxidation pathway and is found in both photosynthetic and non-photosynthetic sulfur-oxidizing bacteria. Green sulfur bacteria and purple sulfur bacteria carry out anoxygenic photosynthesis with reduced sulfur compounds such as sulfide and elemental sulfur, as well as thiosulfate (in some species with the SOX system), as the electron donor for photoautotrophic growth. In some chemolithoautotrophic sulfur oxidizers (such as Thiobacillus denitrificans), it has been suggested that dissimilatory sulfur reduction enzymes operate in the reverse direction, forming a sulfur oxidation pathway from sulfite to APS and then to sulfate.

Cysteine biosynthesis, serine => cysteine (module M00021, complete in this genome)
1. L-Serine => O-Acetyl-L-serine. L-Serine + Acetyl-CoA <=> O-Acetyl-L-serine + CoA (R00586, EC 2.3.1.30). Catalysed by serine O-acetyltransferase: cysE (QDX25_01610).
2. O-Acetyl-L-serine + Hydrogen sulfide => L-Cysteine. O-Acetyl-L-serine + Hydrogen sulfide <=> L-Cysteine + Acetate (R00897, EC 2.5.1.47). Catalysed by cysteine synthase: cysK (QDX25_01615).

Further reactions
* O-Succinyl-L-homoserine + Hydrogen sulfide => Succinate + L-Homocysteine. O-Succinyl-L-homoserine + Hydrogen sulfide <=> L-Homocysteine + Succinate (R01288, EC 2.5.1.48). Catalysed by cystathionine gamma-synthase: QDX25_01180, QDX25_12040.
* Thiosulfate => Sulfite. Thiosulfate + Cyanide ion <=> Sulfite + Thiocyanate (R01931, EC 2.8.1.1). Catalysed by thiosulfate/3-mercaptopyruvate sulfurtransferase: QDX25_00910, QDX25_02335.
* L-Homoserine => O-Succinyl-L-homoserine. Succinyl-CoA + L-Homoserine <=> CoA + O-Succinyl-L-homoserine (R01777, EC 2.3.1.46). Catalysed by homoserine O-acetyltransferase/O-succinyltransferase: QDX25_05450.

Other genes on the map
* QDX25_07795: ABC transporter ATP-binding protein [K15555; EC 7.6.2.14]

Modules complete in this genome
* Cysteine biosynthesis, serine => cysteine (M00021)
